A KEGG organism pathway
Organism: Halanaeroarchaeum sulfurireducens HSR2 (Prokaryotes > Archaea > Methanobacteriota > Halanaeroarchaeum)
The steps and any description are KEGG's general ones. This genome's genes are matched to them by orthology.

[Genes]
- ogg (HLASF_1607): 8-oxoguanine DNA glycosylase [K03660; EC 3.2.2.-, 4.2.99.18]
- nth1 (HLASF_0686): DNA-(apurinic or apyrimidinic site) lyase / endonuclease III [K10773; EC 3.2.2.-, 4.2.99.18]
- nth2 (HLASF_0828): endonuclease III [K10773; EC 3.2.2.-, 4.2.99.18]
- HLASF_1400: A/G-specific adenine glycosylase [K03575; EC 3.2.2.31]
- HLASF_2070: DNA polymerase sliding clamp [K04802]
- rad2 (HLASF_1087): flap endonuclease-1 [K04799; EC 3.1.-.-]
- lig (HLASF_1504): ATP-dependent DNA ligase [K10747; EC 6.5.1.1, 6.5.1.6, 6.5.1.7]
- HLASF_1574: 3-methyladenine DNA glycosylase [K01247; EC 3.2.2.21]
- HLASF_1217: hypothetical protein [K21929; EC 3.2.2.27]
- HLASF_2002: phage SPO1 DNA polymerase-related protein [K21929; EC 3.2.2.27]
- HLASF_0311: endonuclease IV [K01151; EC 3.1.21.2]
- HLASF_0542: endonuclease IV [K01151; EC 3.1.21.2]
- HLASF_0072: phosphoesterase RecJ domain-containing protein [K07462; EC 3.1.-.-]
- ligA (HLASF_2154): DNA ligase (NAD+) [K01972; EC 6.5.1.2]

The pathway described above: Base excision repair - Halanaeroarchaeum sulfurireducens HSR2
KEGG pathway hsu03410
Class: Genetic Information Processing > Replication and repair
